Coenzyme A biosynthesis in Streptomyces capillispiralis

Class: Cofactor biosynthesis. Proteins placed by automatic annotation (unreviewed entries).

Sub-pathway: CoA from (R)-pantothenate
Step 1 of 5: pantothenate kinase (EC 2.7.1.33). Genes: coaA (FHX78_112724, A0A561TFA5), coaX (FHX78_113050, A0A561TG46)
  (R)-pantothenate + ATP = (R)-4'-phosphopantothenate + ADP + H(+) [RHEA:16373]
Step 3 of 5: phosphopantothenoylcysteine decarboxylase (EC 4.1.1.36); phosphopantothenate--cysteine ligase (CTP) (EC 6.3.2.5). Genes: coaBC (FHX78_115809, A0A561TNR4)
  N-[(R)-4-phosphopantothenoyl]-L-cysteine + H(+) = (R)-4'-phosphopantetheine + CO2 [RHEA:16793]
  (R)-4'-phosphopantothenate + L-cysteine + CTP = N-[(R)-4-phosphopantothenoyl]-L-cysteine + CMP + diphosphate + H(+) [RHEA:19397]
Step 4 of 5: pantetheine-phosphate adenylyltransferase (EC 2.7.7.3). Genes: coaD (FHX78_111924, A0A561TCX9)
  (R)-4'-phosphopantetheine + ATP + H(+) = 3'-dephospho-CoA + diphosphate [RHEA:19801]
Step 5 of 5: dephospho-CoA kinase (EC 2.7.1.24). Genes: coaE (FHX78_115259, A0A561TM98)
  3'-dephospho-CoA + ATP = ADP + CoA + H(+) [RHEA:18245]
